Menaquinone biosynthesis in Pseudomonas borbori

Class: Quinol/quinone metabolism. Proteins placed by automatic annotation (unreviewed entries).

Sub-pathway: menaquinol from 1,4-dihydroxy-2-naphthoate
Step 2 of 2: demethylmenaquinone methyltransferase (EC 2.1.1.163); 2-methoxy-6-polyprenyl-1,4-benzoquinol methylase (EC 2.1.1.201). Genes: ubiE (SAMN05216190_11364, A0A1I5RIW9)
  a 2-demethylmenaquinol + S-adenosyl-L-methionine = a menaquinol + S-adenosyl-L-homocysteine + H(+) [RHEA:42640]
  a 2-methoxy-6-(all-trans-polyprenyl)benzene-1,4-diol + S-adenosyl-L-methionine = a 5-methoxy-2-methyl-3-(all-trans-polyprenyl)benzene-1,4-diol + S-adenosyl-L-homocysteine + H(+) [RHEA:28286]

Not placed at a step:
Member: 1,4-dihydroxy-2-naphthoyl-CoA synthase (EC 4.1.3.36). Genes: menB (SAMN05216190_1604, A0A1I5XGS6)
  2-succinylbenzoyl-CoA + H(+) = 1,4-dihydroxy-2-naphthoyl-CoA + H2O [RHEA:26562]
Other members. Genes: SAMN05216190_109101 (A0A1I5PUA8)
